Organism: Asparagus officinalis
Source: MapMan bin assignment (PLAZA 5.0)

Component RINGLET/RLT (1):
evm.TU.AsparagusV1_05.1736.V1.1

Component ARID5 (2):
evm.TU.AsparagusV1_06.344.V1.1, evm.TU.AsparagusV1_03.1389.V1.1

Component FHA (1):
evm.TU.AsparagusV1_09.1111.V1.1

MapMan bin: Chromatin organisation > nucleosome remodeling > ISWI chromatin remodeling complexes > ISWI-CRA complex
Identifier: 12.4.2.3
Parent bin: Chromatin organisation > nucleosome remodeling > ISWI chromatin remodeling complexes
Child terms with annotated genes: Chromatin organisation > nucleosome remodeling > ISWI chromatin remodeling complexes > ISWI-CRA complex > component RINGLET/RLT (1); Chromatin organisation > nucleosome remodeling > ISWI chromatin remodeling complexes > ISWI-CRA complex > component ARID5 (2); Chromatin organisation > nucleosome remodeling > ISWI chromatin remodeling complexes > ISWI-CRA complex > component FHA (1)
